UDP-N-acetyl-alpha-D-glucosamine biosynthesis in Microlunatus phosphovorus NM-1

Class: Nucleotide-sugar biosynthesis. Proteins placed by automatic annotation (unreviewed entries).

Sub-pathway: UDP-N-acetyl-alpha-D-glucosamine from N-acetyl-alpha-D-glucosamine 1-phosphate
Step 1 of 1: UDP-N-acetylglucosamine diphosphorylase (EC 2.7.7.23); glucosamine-1-phosphate N-acetyltransferase (EC 2.3.1.157). Genes: glmU (MLP_45010, F5XTR6)
  N-acetyl-alpha-D-glucosamine 1-phosphate + UTP + H(+) = UDP-N-acetyl-alpha-D-glucosamine + diphosphate [RHEA:13509]
  alpha-D-glucosamine 1-phosphate + acetyl-CoA = N-acetyl-alpha-D-glucosamine 1-phosphate + CoA + H(+) [RHEA:13725]
